One subsystem of AGORA2 Shewanella halifaxensis HAW EB4, a genome-scale metabolic model of Shewanella halifaxensis HAW EB4, version 2.01: 4 reactions and 3 genes.

1. GTP Cyclohydrolase I, EC 3.5.4.16
   GTP + H2O → 7,8-dihydroneopterin 3-triphosphate(4-) + Formate + H+  (cytosol)
   Genes: Shewanella_halifaxensis_HAW_EB4__.RAST.CDS.456

2. Tetrahydrobiopterin-4A-Carbinolamine Dehydratase
   4a-hydroxytetrahydrobiopterin → 6,7-dihydrobiopterin + H2O  (cytosol)
   Genes: Shewanella_halifaxensis_HAW_EB4__.RAST.CDS.1637

3. 6, 7-Dihydropteridine Reductase, EC 1.5.1.34
   6,7-dihydrobiopterin + H+ + NADH → NAD+ + 5,6,7,8-tetrahydrobiopterin  (cytosol)
   Genes: Shewanella_halifaxensis_HAW_EB4__.RAST.CDS.1855

4. NADPH:6, 7-Dihydropteridine Oxidoreductase Ec:1.5.1.34
   6,7-dihydrobiopterin + H+ + NADPH → NADP+ + 5,6,7,8-tetrahydrobiopterin  (cytosol)
   Genes: Shewanella_halifaxensis_HAW_EB4__.RAST.CDS.1855

Subsystem: Tetrahydrobiopterin metabolism